Organism: Shewanella woodyi ATCC 51908. Proteins placed by automatic annotation (unreviewed entries).

Member: beta-ketoacyl-[acyl-carrier-protein] synthase III (EC 2.3.1.180). Genes: fabH (Swoo_2826, B1KJ81), fabH (Swoo_2040, B1KRB7)
  malonyl-[ACP] + acetyl-CoA + H(+) = 3-oxobutanoyl-[ACP] + CO2 + CoA [RHEA:12080]
Member: 3-oxoacyl-[acyl-carrier-protein] reductase (EC 1.1.1.100). Genes: Swoo_2042 (B1KRB9)
  a (3R)-hydroxyacyl-[ACP] + NADP(+) = a 3-oxoacyl-[ACP] + NADPH + H(+) [RHEA:17397]
Member: beta-ketoacyl-[acyl-carrier-protein] synthase I (EC 2.3.1.41). Genes: Swoo_3008 (B1KKR2)
  a fatty acyl-[ACP] + malonyl-[ACP] + H(+) = a 3-oxoacyl-[ACP] + holo-[ACP] + CO2 [RHEA:22836]
  (3Z)-decenoyl-[ACP] + malonyl-[ACP] + H(+) = 3-oxo-(5Z)-dodecenoyl-[ACP] + holo-[ACP] + CO2 [RHEA:54940]
Member: beta-ketoacyl-[acyl-carrier-protein] synthase I (EC 2.3.1.41); beta-ketoacyl-[acyl-carrier-protein] synthase II (EC 2.3.1.179). Genes: Swoo_2044 (B1KRC1)
  a fatty acyl-[ACP] + malonyl-[ACP] + H(+) = a 3-oxoacyl-[ACP] + holo-[ACP] + CO2 [RHEA:22836]
  (9Z)-hexadecenoyl-[ACP] + malonyl-[ACP] + H(+) = 3-oxo-(11Z)-octadecenoyl-[ACP] + holo-[ACP] + CO2 [RHEA:55040]
Other members. Genes: Swoo_1421 (B1KJP0), acpP (Swoo_4597, B1KLW7), Swoo_4609 (B1KLX9), Swoo_4612 (B1KLY2), Swoo_0545 (B1KR24), acpP (Swoo_2043, B1KRC0)

Pathway: fatty acid biosynthesis (lipid metabolism) in Shewanella woodyi ATCC 51908.
